A KEGG organism pathway
Organism: Mycoplasmopsis equigenitalium (Prokaryotes > Bacteria > Mycoplasmatota > Mycoplasmopsis)
The steps and any description are KEGG's general ones. This genome's genes are matched to them by orthology.
Only part of this genome's gene assignments is listed here.

Reactions
* 3-Phospho-D-glyceroyl phosphate => D-Glyceraldehyde 3-phosphate. D-Glyceraldehyde 3-phosphate + Orthophosphate + NAD+ <=> 3-Phospho-D-glyceroyl phosphate + NADH + H+ (R01061, EC 1.2.1.12). Catalysed by glyceraldehyde 3-phosphate dehydrogenase (phosphorylating): gap (NPA09_02660).
* D-Glyceraldehyde 3-phosphate <=> Glycerone phosphate (R01015, EC 5.3.1.1). Catalysed by triosephosphate isomerase (TIM): tpiA (NPA09_03210).
* D-Glyceraldehyde 3-phosphate + Glycerone phosphate => D-Fructose 1,6-bisphosphate. D-Fructose 1,6-bisphosphate <=> Glycerone phosphate + D-Glyceraldehyde 3-phosphate (R01068, EC 4.1.2.13). Catalysed by fructose-bisphosphate aldolase, class II: fba (NPA09_03570).
* D-Erythrose 4-phosphate + Glycerone phosphate => Sedoheptulose 1,7-bisphosphate. Sedoheptulose 1,7-bisphosphate <=> Glycerone phosphate + D-Erythrose 4-phosphate (R01829, EC 4.1.2.13). Catalysed by fructose-bisphosphate aldolase, class II: fba.

This pathway is Carbon fixation in photosynthetic organisms - Mycoplasmopsis equigenitalium.
KEGG pathway meqi00710
Class: Metabolism > Energy metabolism
